chanoclavine I aldehyde biosynthesis in Penicillium carneum
Subsystem of Pcarneum (Penicillium-GEMs), a genome-scale metabolic model of Penicillium carneum. It holds 3 reactions and 3 genes.
The model file names no subsystems; reactions are grouped by the subsystem or pathway that their identifiers have in BiGG, VMH, KEGG or MetaCyc, so a group may be only a fragment of its pathway.

reaction | equation | compartment | EC | gene rule | PMID
TRYPTOPHAN-DIMETHYLALLYLTRANSFERASE-RXN: no name ENZRXN-17790 | dimethylallyl diphosphate + L-tryptophan => 4-(3-methylbut-2-enyl)-L-tryptophan + diphosphate | CCO-CYTOSOL | - | PcarLCP05634S0477-4g07591 | -
RXN-11386: no name ENZRXN-17734 | S-adenosyl-L-methionine + 4-(3-methylbut-2-enyl)-L-tryptophan => 2 H+ + S-adenosyl-L-homocysteine + 4-(3-methylbut-2-enyl)-L-abrine | CCO-CYTOSOL | - | PcarLCP05634S0477-4g07590 | -
RXN-13468: no name ENZRXN-20485 | NAD+ + chanoclavine-I => NADH + H+ + chanoclavine-I aldehyde | CCO-CYTOSOL | - | PcarLCP05634S0477-2g07587 | -

Genes: PcarLCP05634S0477-4g07591, PcarLCP05634S0477-2g07587, PcarLCP05634S0477-4g07590